Photobacterium_phosphoreum_MAG_02_testmultiplegenomes (TheMEMOLab/SalmonMicrobialGenomeAtlas_SMGA): Reactions with no subsystem (part 3 of 3)
Organism: Photobacterium phosphoreum
325 reactions and 265 genes.

reaction | equation | compartment | EC | gene rule | PMID
R_rxn10227: anteisoheptadecanoyl CDPdiacylglycerol serine O phosphatidyltransferase | L-Serine + cdpdaihpdecg => 2 H+ + CMP + psai17 | cytosol | 2.7.8.8 | Photobacterium_phosphoreum_MAG_02__testmultiplegenomes.RAST.CDS.1424 | -
R_rxn10233: anteisoheptadecanoyl phosphatidylserine decarboxylase | 2 H+ + psai17 => CO2 + peai17 | cytosol | 4.1.1.65 | Photobacterium_phosphoreum_MAG_02__testmultiplegenomes.RAST.CDS.1268 or Photobacterium_phosphoreum_MAG_02__testmultiplegenomes.RAST.CDS.4067 or Photobacterium_phosphoreum_MAG_02__testmultiplegenomes.RAST.CDS.2154 | -
R_rxn10228: isotetradecanoyl CDPdiacylglycerol serine O phosphatidyltransferase | L-Serine + cdpditdecg => 2 H+ + CMP + psi14 | cytosol | 2.7.8.8 | Photobacterium_phosphoreum_MAG_02__testmultiplegenomes.RAST.CDS.1424 | -
R_rxn10234: isotetradecanoyl phosphatidylserine decarboxylase | 2 H+ + psi14 => CO2 + pei14 | cytosol | 4.1.1.65 | Photobacterium_phosphoreum_MAG_02__testmultiplegenomes.RAST.CDS.4067 or Photobacterium_phosphoreum_MAG_02__testmultiplegenomes.RAST.CDS.2154 or Photobacterium_phosphoreum_MAG_02__testmultiplegenomes.RAST.CDS.1268 | -
R_rxn10229: isopentadecanoyl CDPdiacylglycerol serine O phosphatidyltransferase | L-Serine + cdpdipdecg => 2 H+ + CMP + psi15 | cytosol | 2.7.8.8 | Photobacterium_phosphoreum_MAG_02__testmultiplegenomes.RAST.CDS.1424 | -
R_rxn10235: isopentadecanoyl phosphatidylserine decarboxylase | 2 H+ + psi15 => CO2 + pei15 | cytosol | 4.1.1.65 | Photobacterium_phosphoreum_MAG_02__testmultiplegenomes.RAST.CDS.1268 or Photobacterium_phosphoreum_MAG_02__testmultiplegenomes.RAST.CDS.4067 or Photobacterium_phosphoreum_MAG_02__testmultiplegenomes.RAST.CDS.2154 | -
R_rxn10230: anteisopentadecanoyl CDPdiacylglycerol serine O phosphatidyltransferase | L-Serine + cdpdaipdecg => 2 H+ + CMP + psai15 | cytosol | 2.7.8.8 | Photobacterium_phosphoreum_MAG_02__testmultiplegenomes.RAST.CDS.1424 | -
R_rxn10236: anteisopentadecanoyl phosphatidylserine decarboxylase | 2 H+ + psai15 => CO2 + peai15 | cytosol | 4.1.1.65 | Photobacterium_phosphoreum_MAG_02__testmultiplegenomes.RAST.CDS.1268 or Photobacterium_phosphoreum_MAG_02__testmultiplegenomes.RAST.CDS.2154 or Photobacterium_phosphoreum_MAG_02__testmultiplegenomes.RAST.CDS.4067 | -
R_rxn10231: isohexadecanoyl CDPdiacylglycerol serine O phosphatidyltransferase | L-Serine + cdpdihdecg => 2 H+ + CMP + psi16 | cytosol | 2.7.8.8 | Photobacterium_phosphoreum_MAG_02__testmultiplegenomes.RAST.CDS.1424 | -
R_rxn10237: isohexadecanoyl phosphatidylserine decarboxylase | 2 H+ + psi16 => CO2 + pei16 | cytosol | 4.1.1.65 | Photobacterium_phosphoreum_MAG_02__testmultiplegenomes.RAST.CDS.4067 or Photobacterium_phosphoreum_MAG_02__testmultiplegenomes.RAST.CDS.2154 or Photobacterium_phosphoreum_MAG_02__testmultiplegenomes.RAST.CDS.1268 | -
R_rxn08307: CDP diacylglycerol synthetase n C14 0 | CTP + 1,2-ditetradecanoyl-sn-glycerol 3-phosphate => H+ + Diphosphate + CDP-1,2-ditetradecanoylglycerol | cytosol | 2.7.7.41 | Photobacterium_phosphoreum_MAG_02__testmultiplegenomes.RAST.CDS.1506 | -
R_rxn08441: myristoyl CoA hydrolase | H2O + Tetradecanoyl-CoA (n-C14:0CoA) => H+ + CoA + Tetradecanoate (n-C14:0) | cytosol | 3.1.2.2 | Photobacterium_phosphoreum_MAG_02__testmultiplegenomes.RAST.CDS.2667 | -
R_rxn05557: iron III dicitrate transport via ABC system | ATP [cytosol] + H2O [cytosol] + 2 Citrate [extracellular space] + Iron (Fe3+) [extracellular space] => H+ [cytosol] + ADP [cytosol] + Phosphate [cytosol] + Iron (Fe3+) [cytosol] + 2 Citrate [cytosol] | several | - | Photobacterium_phosphoreum_MAG_02__testmultiplegenomes.RAST.CDS.1981 | -
R_rxn05734: aldehyde dehydrogenase glyoxylate NAD | H2O + NAD+ + Glyoxylate <=> 2 H+ + NADH + Oxalate | cytosol | - | Photobacterium_phosphoreum_MAG_02__testmultiplegenomes.RAST.CDS.2616 or Photobacterium_phosphoreum_MAG_02__testmultiplegenomes.RAST.CDS.273 | -
R_rxn05735: aldehyde dehydrogenase aminoacetaldehyde NAD | H2O + NAD+ + Aminoacetaldehyde => 2 H+ + NADH + Glycine | cytosol | - | Photobacterium_phosphoreum_MAG_02__testmultiplegenomes.RAST.CDS.273 or Photobacterium_phosphoreum_MAG_02__testmultiplegenomes.RAST.CDS.2616 | -
R_rxn05759: hydrogen ferredoxin oxidoreductase | 2 H+ + 2 Reduced ferredoxin <=> Hydrogen + 2 Oxidized ferredoxin | cytosol | 1.12.7.2, 1.12.99.- | Photobacterium_phosphoreum_MAG_02__testmultiplegenomes.RAST.CDS.2567 or Photobacterium_phosphoreum_MAG_02__testmultiplegenomes.RAST.CDS.2287 or Photobacterium_phosphoreum_MAG_02__testmultiplegenomes.RAST.CDS.4449 or Photobacterium_phosphoreum_MAG_02__testmultiplegenomes.RAST.CDS.4448 or Photobacterium_phosphoreum_MAG_02__testmultiplegenomes.RAST.CDS.3549 | -
R_rxn05937: Ferredoxin NADP plus oxidoreductase | H+ + NADP+ + Reduced ferredoxin => NADPH + Oxidized ferredoxin | cytosol | 1.18.1.2 | Photobacterium_phosphoreum_MAG_02__testmultiplegenomes.RAST.CDS.781 | -
R_rxn07976: 3 hydroxyacyl acyl carrier protein dehydratase n C12 1 | (R)-3-hydroxy-cis-dodec-5-enoyl-[acyl-carrier protein] <=> H2O + Trans-3-cis-5-dodecenoyl-[acyl-carrier protein] | cytosol | 4.2.1.61 | Photobacterium_phosphoreum_MAG_02__testmultiplegenomes.RAST.CDS.253 or Photobacterium_phosphoreum_MAG_02__testmultiplegenomes.RAST.CDS.1512 | -
R_rxn07977: 3 hydroxyacyl acyl carrier protein dehydratase n C14 1 | (R)-3-hydroxy-cis-myristol-7-eoyl-[acyl-carrier protein] <=> H2O + Trans-3-cis-7-myristoleoyl-[acyl-carrier protein] | cytosol | 4.2.1.61 | Photobacterium_phosphoreum_MAG_02__testmultiplegenomes.RAST.CDS.1512 or Photobacterium_phosphoreum_MAG_02__testmultiplegenomes.RAST.CDS.253 | -
R_rxn07978: 3 hydroxyacyl acyl carrier protein dehydratase n C16 1 | (R)-3-hydroxy-cis-palm-9-eoyl-[acyl-carrier protein] <=> H2O + Trans-3-cis-9-palmitoleoyl-[acyl-carrier protein] | cytosol | 4.2.1.61 | Photobacterium_phosphoreum_MAG_02__testmultiplegenomes.RAST.CDS.253 | -
R_rxn07980: 3 hydroxyacyl acyl carrier protein dehydratase n C18 1 | (R)-3-hydroxy-cis-vacc-11-enoyl-[acyl-carrier protein] <=> H2O + Trans-3-cis-11-vacceoyl-[acyl-carrier protein] | cytosol | 4.2.1.61 | Photobacterium_phosphoreum_MAG_02__testmultiplegenomes.RAST.CDS.253 | -
R_rxn07981: 3 hydroxyacyl acyl carrier protein dehydratase n C4 0 | (3R)-3-Hydroxyacyl-[acyl-carrier protein] <=> H2O + But-2-enoyl-[acyl-carrier protein] | cytosol | 4.2.1.58 | Photobacterium_phosphoreum_MAG_02__testmultiplegenomes.RAST.CDS.253 | -
R_rxn08073: N Acetyl D glucosamineanhydrousN Acetylmuramyl tripeptide amidase periplasm | H2O + N-Acetyl-D-glucosamine(anhydrous)N-Acetylmuramyl-tripeptide <=> L-alanine-D-glutamate-meso-2,6-diaminoheptanedioate + N-Acetyl-D-glucosamine(anhydrous)N-Acetylmuramic acid | cytosol | - | Photobacterium_phosphoreum_MAG_02__testmultiplegenomes.RAST.CDS.3879 or Photobacterium_phosphoreum_MAG_02__testmultiplegenomes.RAST.CDS.1125 | -
R_rxn08123: anhydrous N Acetylmuramyl tripeptide amidase | H2O + 1,6-anhydrous-N-Acetylmuramyl-tripeptide <=> L-alanine-D-glutamate-meso-2,6-diaminoheptanedioate + 1,6-anhydrous-N-Acetylmuramate | cytosol | - | Photobacterium_phosphoreum_MAG_02__testmultiplegenomes.RAST.CDS.3879 or Photobacterium_phosphoreum_MAG_02__testmultiplegenomes.RAST.CDS.1125 | -
R_rxn08124: anhydrous N Acetylmuramyl tetrapeptide amidase | H2O + 1,6-anhydrous-N-Acetylmuramyl-tetrapeptide <=> 1,6-anhydrous-N-Acetylmuramate + L-alanine-D-glutamate-meso-2,6-diaminoheptanedioate-D-alanine | cytosol | - | Photobacterium_phosphoreum_MAG_02__testmultiplegenomes.RAST.CDS.3879 or Photobacterium_phosphoreum_MAG_02__testmultiplegenomes.RAST.CDS.1125 | -
R_rxn09360: UDP N acetylmuramate L alanyl gamma D glutamyl meso diaminopimelate D alanine ligase | ATP + UDP-N-acetylmuramate + L-alanine-D-glutamate-meso-2,6-diaminoheptanedioate-D-alanine => H+ + ADP + Phosphate + UDP-N-acetylmuramoyl-L-alanyl-D-gamma-glutamyl-meso-2,6-diaminopimelate-D-alanine | cytosol | - | Photobacterium_phosphoreum_MAG_02__testmultiplegenomes.RAST.CDS.3290 | -
R_rxn09359: UDP N acetylmuramoyl L alanyl D gamma glutamyl meso 2 6 diaminopimelate D alanine L D carboxypeptidase | H2O + UDP-N-acetylmuramoyl-L-alanyl-D-gamma-glutamyl-meso-2,6-diaminopimelate-D-alanine <=> D-Alanine + UDP-N-acetylmuramoyl-L-alanyl-D-gamma-glutamyl-meso-2,6-diaminopimelate | cytosol | - | Photobacterium_phosphoreum_MAG_02__testmultiplegenomes.RAST.CDS.2224 | -
R_rxn08890: murein D D carboxypeptidase murein5px4p periplasm | H2O + Two disacharide linked murein units, pentapeptide crosslinked tetrapeptide (A2pm->D-ala) (middle of chain) <=> D-Alanine + Two disacharide linked murein units, tetrapeptide corsslinked tetrapeptide (A2pm->D-ala) (middle of chain) | cytosol | 3.4.16.4 | Photobacterium_phosphoreum_MAG_02__testmultiplegenomes.RAST.CDS.4450 or Photobacterium_phosphoreum_MAG_02__testmultiplegenomes.RAST.CDS.2776 or Photobacterium_phosphoreum_MAG_02__testmultiplegenomes.RAST.CDS.4019 or Photobacterium_phosphoreum_MAG_02__testmultiplegenomes.RAST.CDS.1860 | -
R_rxn08893: murein D D carboxypeptidase murein5p4p periplasm | H2O + Two linked disacharide pentapeptide and tetrapeptide murein units (uncrosslinked, middle of chain) <=> D-Alanine + Two linked disacharide tetrapeptide murein units (uncrosslinked, middle of chain) | cytosol | 3.4.16.4 | Photobacterium_phosphoreum_MAG_02__testmultiplegenomes.RAST.CDS.1860 or Photobacterium_phosphoreum_MAG_02__testmultiplegenomes.RAST.CDS.4019 or Photobacterium_phosphoreum_MAG_02__testmultiplegenomes.RAST.CDS.2776 or Photobacterium_phosphoreum_MAG_02__testmultiplegenomes.RAST.CDS.4450 | -
R_rxn08136: 1 6 anhydrous N Acetylmuramate kinase | ATP + H2O + 1,6-anhydrous-N-Acetylmuramate => ADP + N-acetylmuramate 6-phosphate | cytosol | - | Photobacterium_phosphoreum_MAG_02__testmultiplegenomes.RAST.CDS.2225 | -
R_rxn08131: 4 amino 2 methyl 5 phosphomethylpyrimidine synthetase | H2O + NAD+ + 5-amino-1-(5-phospho-D-ribosyl)imidazole <=> 4 H+ + NADH + 2 Formate + 4-Amino-2-methyl-5-phosphomethylpyrimidine | cytosol | - | Photobacterium_phosphoreum_MAG_02__testmultiplegenomes.RAST.CDS.2902 | -
R_rxn08137: P1 P5 bis5 adenosylpentaphosphate nucleotidohydrolase ATP forming | H2O + P1,P5-Bis(5'-adenosyl) pentaphosphate <=> ATP + ADP | cytosol | 3.6.1.61 | Photobacterium_phosphoreum_MAG_02__testmultiplegenomes.RAST.CDS.3277 | -
R_rxn08294: diacylglycerol kinase n C12 0 | ATP + 1,2-Diacyl-sn-glycerol (didodecanoyl, n-C12:0) => ADP + 1,2-didodecanoyl-sn-glycerol 3-phosphate | cytosol | 2.7.1.107 | Photobacterium_phosphoreum_MAG_02__testmultiplegenomes.RAST.CDS.907 | -
R_rxn08306: CDP diacylglycerol synthetase n C12 0 | CTP + 1,2-didodecanoyl-sn-glycerol 3-phosphate => H+ + Diphosphate + CDP-1,2-didodecanoylglycerol | cytosol | 2.7.7.41 | Photobacterium_phosphoreum_MAG_02__testmultiplegenomes.RAST.CDS.1506 | -
R_rxn08295: diacylglycerol kinase n C14 0 | ATP + 1,2-Diacyl-sn-glycerol (ditetradecanoyl, n-C14:0) => ADP + 1,2-ditetradecanoyl-sn-glycerol 3-phosphate | cytosol | 2.7.1.107 | Photobacterium_phosphoreum_MAG_02__testmultiplegenomes.RAST.CDS.907 | -
R_rxn08296: diacylglycerol kinase n C14 1 | ATP + 1,2-Diacyl-sn-glycerol (ditetradec-7-enoyl, n-C14:1) => ADP + 1,2-ditetradec-7-enoyl-sn-glycerol 3-phosphate | cytosol | 2.7.1.107 | Photobacterium_phosphoreum_MAG_02__testmultiplegenomes.RAST.CDS.907 | -
R_rxn08308: CDP diacylglycerol synthetase n C14 1 | CTP + 1,2-ditetradec-7-enoyl-sn-glycerol 3-phosphate => H+ + Diphosphate + CDP-1,2-ditetradec-7-enoylglycerol | cytosol | 2.7.7.41 | Photobacterium_phosphoreum_MAG_02__testmultiplegenomes.RAST.CDS.1506 | -
R_rxn08297: diacylglycerol kinase n C16 0 | ATP + 1,2-Diacyl-sn-glycerol (dihexadecanoyl, n-C16:0) => ADP + 1,2-dihexadecanoyl-sn-glycerol 3-phosphate | cytosol | 2.7.1.107 | Photobacterium_phosphoreum_MAG_02__testmultiplegenomes.RAST.CDS.907 | -
R_rxn08309: CDP diacylglycerol synthetase n C16 0 | CTP + 1,2-dihexadecanoyl-sn-glycerol 3-phosphate => H+ + Diphosphate + CDP-1,2-dihexadecanoylglycerol | cytosol | 2.7.7.41 | Photobacterium_phosphoreum_MAG_02__testmultiplegenomes.RAST.CDS.1506 | -
R_rxn08298: diacylglycerol kinase n C16 1 | ATP + 1,2-Diacyl-sn-glycerol (dihexadec-9-enoyl, n-C16:1) => ADP + 1,2-dihexadec-9-enoyl-sn-glycerol 3-phosphate | cytosol | 2.7.1.107 | Photobacterium_phosphoreum_MAG_02__testmultiplegenomes.RAST.CDS.907 | -
R_rxn08310: CDP diacylglycerol synthetase n C16 1 | CTP + 1,2-dihexadec-9-enoyl-sn-glycerol 3-phosphate => H+ + Diphosphate + CDP-1,2-dihexadec-9-enoylglycerol | cytosol | 2.7.7.41 | Photobacterium_phosphoreum_MAG_02__testmultiplegenomes.RAST.CDS.1506 | -
R_rxn08299: diacylglycerol kinase n C18 0 | ATP + 1,2-Diacyl-sn-glycerol (dioctadecanoyl, n-C18:0) => ADP + 1,2-dioctadecanoyl-sn-glycerol 3-phosphate | cytosol | 2.7.1.107 | Photobacterium_phosphoreum_MAG_02__testmultiplegenomes.RAST.CDS.907 | -
R_rxn08311: CDP diacylglycerol synthetase n C18 0 | CTP + 1,2-dioctadecanoyl-sn-glycerol 3-phosphate => H+ + Diphosphate + CDP-1,2-dioctadecanoylglycerol | cytosol | 2.7.7.41 | Photobacterium_phosphoreum_MAG_02__testmultiplegenomes.RAST.CDS.1506 | -
R_rxn08442: fatty acid CoA thioesterase tetradecenoate | H2O + Tetradecenoyl-CoA;(2E)-Tetradecenoyl-CoA => 2 H+ + CoA + Tetradecenoate (n-C14:1) | cytosol | - | Photobacterium_phosphoreum_MAG_02__testmultiplegenomes.RAST.CDS.2667 | -
R_rxn08502: enterobactin FeIII binding spontaneous | Enterochelin + Iron (Fe3+) => Fe-enterobactin | extracellular space | - | unknown gene | -
R_rxn08599: GDP mannose mannosyl hydrolase | H2O + GDP-D-mannose <=> GDP + D-Mannose | cytosol | - | Photobacterium_phosphoreum_MAG_02__testmultiplegenomes.RAST.CDS.356 | -
R_rxn08667: Gp4G hydrolase | H2O + gppppg <=> 2 GDP | cytosol | - | Photobacterium_phosphoreum_MAG_02__testmultiplegenomes.RAST.CDS.3277 | -
R_rxn08708: LPS heptose kinase I LPS core synthesis | ATP + Heptosyl-heptosyl-kdo2-lipidA => 4 H+ + ADP + Phospho-heptosyl-heptosyl-kdo2-lipidA | cytosol | - | unknown gene | -
R_rxn08712: heptosyltransferase III LPS core synthesis | ADP-L-glycero-D-manno-heptose + Phospho-heptosyl-heptosyl-kdo2-lipidA => ADP + Heptosyl-phospho-heptosyl-heptosyl-kdo2-lipidA | cytosol | - | unknown gene | -
R_rxn08709: LPS heptose kinase II LPS core synthesis | ATP + Heptosyl-phospho-heptosyl-heptosyl-kdo2-lipidA => H+ + ADP + Phospho-heptosyl-phospho-heptosyl-heptosyl-kdo2-lipidA | cytosol | - | unknown gene | -
R_rxn08954: 3 deoxy D manno octulosonic acid transferase III LPS core biosynthesis | CMP-3-deoxy-D-manno-octulosonate + Phospho-heptosyl-phospho-heptosyl-heptosyl-kdo2-lipidA => H+ + CMP + Kdo-phospho-heptosyl-phospho-heptosyl-heptosyl-kdo2-lipidA | cytosol | - | unknown gene | -
R_rxn09225: rhamnosyltransferase I LPS core biosynthesis | 4 H+ + DTDP-L-rhamnose + Kdo-phospho-heptosyl-phospho-heptosyl-heptosyl-kdo2-lipidA => DTDP + Inner core oligosaccharide lipid A (E coli) | cytosol | - | unknown gene | -
R_rxn08618: glucosyltransferase I LPS core synthesis | UDPglucose + Inner core oligosaccharide lipid A (E coli) => 4 H+ + UDP + Glucosyl-inner core oligosaccharide lipid A | cytosol | - | unknown gene | -
R_rxn08583: galactosyltransferase I LPS core synthesis | UDPglucose + Glucosyl-inner core oligosaccharide lipid A => UDP + Galactosyl-glucosyl-inner core oligosaccharide lipid A | cytosol | - | unknown gene | -
R_rxn08619: glucosyltransferase II LPS core synthesis | UDPglucose + Galactosyl-glucosyl-inner core oligosaccharide lipid A => UDP + Glucosyl-galactosyl-glucosyl-inner core oligosaccharide lipid A | cytosol | - | unknown gene | -
R_rxn08620: glucosyltransferase III LPS core synthesis | UDPglucose + Glucosyl-galactosyl-glucosyl-inner core oligosaccharide lipid A => UDP + Glucosyl-glucosyl-galactosyl-glucosyl-inner core oligosaccharide lipid A | cytosol | - | unknown gene | -
R_rxn08713: heptosyltransferase IV LPS core synthesis | ADP-L-glycero-D-manno-heptose + Glucosyl-glucosyl-galactosyl-glucosyl-inner core oligosaccharide lipid A => ADP + Core oligosaccharide lipid A | cytosol | - | unknown gene | -
R_rxn08792: lactate oxidation | L-Lactate + Ubiquinone-8 => Pyruvate + Ubiquinol-8 | cytosol | 1.1.2.3 | Photobacterium_phosphoreum_MAG_02__testmultiplegenomes.RAST.CDS.58 or Photobacterium_phosphoreum_MAG_02__testmultiplegenomes.RAST.CDS.267 | -
R_rxn08819: Lysophospholipase L2 2 acylglycerophosphotidate n C14 1 | H2O + 2-tetradec-7-enoyl-sn-glycerol 3-phosphate => 2 H+ + Glycerol 3-phosphate + Tetradecenoate (n-C14:1) | cytosol | 3.1.1.5 | Photobacterium_phosphoreum_MAG_02__testmultiplegenomes.RAST.CDS.4650 or Photobacterium_phosphoreum_MAG_02__testmultiplegenomes.RAST.CDS.678 | -
R_rxn08840: Lysophospholipase L2 2 acylglycerophosphoethanolamine n C14 1 | H2O + 2-Acyl-sn-glycero-3-phosphoethanolamine (n-C14:1) => H+ + Sn-Glycero-3-phosphoethanolamine + Tetradecenoate (n-C14:1) | cytosol | 3.1.1.5 | Photobacterium_phosphoreum_MAG_02__testmultiplegenomes.RAST.CDS.678 or Photobacterium_phosphoreum_MAG_02__testmultiplegenomes.RAST.CDS.4650 | -
R_rxn08847: Lysophospholipase L2 2 acylglycerophosphoglycerol n C14 1 | H2O + 2-Acyl-sn-glycero-3-phosphoglycerol (n-C14:1) => H+ + Tetradecenoate (n-C14:1) + Glycerophosphoglycerol | cytosol | 3.1.1.5 | Photobacterium_phosphoreum_MAG_02__testmultiplegenomes.RAST.CDS.4650 or Photobacterium_phosphoreum_MAG_02__testmultiplegenomes.RAST.CDS.678 | -
R_rxn08898: murein D D endopeptidase murein4px4px4p periplasm | H2O + Three disacharide linked murein units (tetrapeptide crosslinked tetrapeptide (A2pm->D-ala) & tetrapeptide corsslinked tetrapeptide (A2pm->D-ala)) (middle of chain) <=> Three disacharide linked murein units (tetrapeptide crosslinked tetrapeptide (A2pm->D-ala), one uncrosslinked tetrapaptide) (middle of chain) | cytosol | - | Photobacterium_phosphoreum_MAG_02__testmultiplegenomes.RAST.CDS.4450 or Photobacterium_phosphoreum_MAG_02__testmultiplegenomes.RAST.CDS.2776 or Photobacterium_phosphoreum_MAG_02__testmultiplegenomes.RAST.CDS.4019 or Photobacterium_phosphoreum_MAG_02__testmultiplegenomes.RAST.CDS.1860 | -
R_rxn09012: RXN0 5074c | H2O + XTP => H+ + Phosphate + XDP | cytosol | 3.6.1.-, 3.6.1.15 | Photobacterium_phosphoreum_MAG_02__testmultiplegenomes.RAST.CDS.4306 | -
R_rxn09014: RXN0 5107c | H2O + DTTP => 2 H+ + Diphosphate + DTMP | cytosol | 3.6.1.- | Photobacterium_phosphoreum_MAG_02__testmultiplegenomes.RAST.CDS.1220 | -
R_rxn09176: polyphosphate kinase | ATP + Phosphate <=> ADP + Diphosphate | cytosol | 2.7.4.1 | Photobacterium_phosphoreum_MAG_02__testmultiplegenomes.RAST.CDS.623 | -
R_rxn09240: Sulfate adenyltransferase | ATP + H2O + GTP + Sulfate => H+ + Phosphate + Diphosphate + GDP + Adenosine 5'-phosphosulfate | cytosol | - | Photobacterium_phosphoreum_MAG_02__testmultiplegenomes.RAST.CDS.1071 and Photobacterium_phosphoreum_MAG_02__testmultiplegenomes.RAST.CDS.1072 | -
R_rxn09265: Spermidine acetyltransferase N8 | Acetyl-CoA + Spermidine => H+ + CoA + N8-Acetylspermidine | cytosol | 2.3.1.57 | Photobacterium_phosphoreum_MAG_02__testmultiplegenomes.RAST.CDS.2618 | -
R_rxn09996: teichuronic acid n45 unlinked GalNAc GlcA repeated | 45 UDP-D-glucuronate + 45 UDP-N-acetyl-D-galactosamine <=> 45 UDP + 45 UMP + Teichuronic acid GlcA GalNac 45 repeating unit C630H945N45O630P45 | cytosol | - | Photobacterium_phosphoreum_MAG_02__testmultiplegenomes.RAST.CDS.415 | -
R_rxn10060: NAD kinase dTTP | NAD+ + DTTP => H+ + NADP+ + DTDP | cytosol | 2.7.1.23 | Photobacterium_phosphoreum_MAG_02__testmultiplegenomes.RAST.CDS.1256 | -
R_rxn10126: succinate dehyrdogenase | FADH2 + Ubiquinone-8 => H+ + FAD + Ubiquinol-8 | cytosol | - | Photobacterium_phosphoreum_MAG_02__testmultiplegenomes.RAST.CDS.1576 or Photobacterium_phosphoreum_MAG_02__testmultiplegenomes.RAST.CDS.1575 | -
R_rxn10193: Polyglycerol phosphate alpha glucosyltransferase | 45 UDPglucose + prl45tca <=> 45 UDP + prl45tcaglc | cytosol | 2.4.1.52 | Photobacterium_phosphoreum_MAG_02__testmultiplegenomes.RAST.CDS.762 | -
R_rxn10253: isoheptadecanoyl Diacylglycerol kinase | ATP + 12dihdglyc <=> ADP + pai17 | cytosol | 2.7.1.107 | Photobacterium_phosphoreum_MAG_02__testmultiplegenomes.RAST.CDS.907 | -
R_rxn10220: isoheptadecanoyl phosphatidate cytidylyltransferase | CTP + pai17 => H+ + Diphosphate + cdpdihpdecg | cytosol | 2.7.7.41 | Photobacterium_phosphoreum_MAG_02__testmultiplegenomes.RAST.CDS.1506 | -
R_rxn10254: anteisoheptadecanoyl Diacylglycerol kinase | ATP + 12daihdglyc <=> ADP + paai17 | cytosol | 2.7.1.107 | Photobacterium_phosphoreum_MAG_02__testmultiplegenomes.RAST.CDS.907 | -
R_rxn10221: anteisoheptadecanoyl phosphatidate cytidylyltransferase | CTP + paai17 => H+ + Diphosphate + cdpdaihpdecg | cytosol | 2.7.7.41 | Photobacterium_phosphoreum_MAG_02__testmultiplegenomes.RAST.CDS.1506 | -
R_rxn10255: isotetradecanoyl Diacylglycerol kinase | ATP + 12ditdglyc <=> ADP + pai14 | cytosol | 2.7.1.107 | Photobacterium_phosphoreum_MAG_02__testmultiplegenomes.RAST.CDS.907 | -
R_rxn10222: isotetradecanoyl phosphatidate cytidylyltransferase | CTP + pai14 => H+ + Diphosphate + cdpditdecg | cytosol | 2.7.7.41 | Photobacterium_phosphoreum_MAG_02__testmultiplegenomes.RAST.CDS.1506 | -
R_rxn10256: isopentadecanoyl Diacylglycerol kinase | ATP + 12dipdglyc <=> ADP + pai15 | cytosol | 2.7.1.107 | Photobacterium_phosphoreum_MAG_02__testmultiplegenomes.RAST.CDS.907 | -
R_rxn10223: isopentadecanoyl phosphatidate cytidylyltransferase | CTP + pai15 => H+ + Diphosphate + cdpdipdecg | cytosol | 2.7.7.41 | Photobacterium_phosphoreum_MAG_02__testmultiplegenomes.RAST.CDS.1506 | -
R_rxn10257: anteisopentadecanoyl Diacylglycerol kinase | ATP + 12daipdglyc <=> ADP + paai15 | cytosol | 2.7.1.107 | Photobacterium_phosphoreum_MAG_02__testmultiplegenomes.RAST.CDS.907 | -
R_rxn10224: anteisopentadecanoyl phosphatidate cytidylyltransferase | CTP + paai15 => H+ + Diphosphate + cdpdaipdecg | cytosol | 2.7.7.41 | Photobacterium_phosphoreum_MAG_02__testmultiplegenomes.RAST.CDS.1506 | -
R_rxn10258: isohexadecanoyl Diacylglycerol kinase | ATP + 12dixdglyc => ADP + pai16 | cytosol | 2.7.1.107 | Photobacterium_phosphoreum_MAG_02__testmultiplegenomes.RAST.CDS.907 | -
R_rxn10225: isohexadecanoyl phosphatidate cytidylyltransferase | CTP + pai16 => H+ + Diphosphate + cdpdihdecg | cytosol | 2.7.7.41 | Photobacterium_phosphoreum_MAG_02__testmultiplegenomes.RAST.CDS.1506 | -
R_rxn10298: palmitoyl lipoteichoic acid synthesis n24 linked glucose substituted | 24 UDPglucose + palmtca1 <=> 24 UDP + palmtcaglc | cytosol | 2.4.1.52 | Photobacterium_phosphoreum_MAG_02__testmultiplegenomes.RAST.CDS.762 | -
R_rxn10299: myristoyl lipoteichoic acid synthesis n24 linked glucose substituted | 24 UDPglucose + myrstca1 <=> 24 UDP + myrstcaglc | cytosol | 2.4.1.52 | Photobacterium_phosphoreum_MAG_02__testmultiplegenomes.RAST.CDS.762 | -
R_rxn10300: stearoyl lipoteichoic acid synthesis n24 linked glucose substituted | 24 UDPglucose + sttca1 <=> 24 UDP + sttcaglc | cytosol | 2.4.1.52 | Photobacterium_phosphoreum_MAG_02__testmultiplegenomes.RAST.CDS.762 | -
R_rxn10303: isotetradecanoyl lipoteichoic acid synthesis n24 linked glucose substituted | 24 UDPglucose + i14tca1 <=> 24 UDP + i14tcaglc | cytosol | 2.4.1.52 | Photobacterium_phosphoreum_MAG_02__testmultiplegenomes.RAST.CDS.762 | -
R_rxn10306: isohexadecanoyl lipoteichoic acid synthesis n24 linked glucose substituted | 24 UDPglucose + i16tca1 <=> 24 UDP + i16tcaglc | cytosol | 2.4.1.52 | Photobacterium_phosphoreum_MAG_02__testmultiplegenomes.RAST.CDS.762 | -
R_rxn10307: palmitoyl lipoteichoic acid synthesis n24 linked N acetylglucosamine substituted | 24 UDP-N-acetyl-D-glucosamine + palmtca1 <=> 24 UDP + palmtcaacgam | cytosol | 2.7.8.- | Photobacterium_phosphoreum_MAG_02__testmultiplegenomes.RAST.CDS.2726 | -
R_rxn10308: myristoyl lipoteichoic acid synthesis n24 linked N acetylglucosamine substituted | 24 UDP-N-acetyl-D-glucosamine + myrstca1 <=> 24 UDP + myrstcaacgam | cytosol | 2.7.8.- | Photobacterium_phosphoreum_MAG_02__testmultiplegenomes.RAST.CDS.2726 | -
R_rxn10309: stearoyl lipoteichoic acid synthesis n24 linked N acetylglucosamine substituted | 24 UDP-N-acetyl-D-glucosamine + sttca1 <=> 24 UDP + sttcaacgam | cytosol | 2.7.8.- | Photobacterium_phosphoreum_MAG_02__testmultiplegenomes.RAST.CDS.2726 | -
R_rxn10312: isotetradecanoyl lipoteichoic acid synthesis n24 linked N acetylglucosamine substituted | 24 UDP-N-acetyl-D-glucosamine + i14tca1 <=> 24 UDP + i14tcaacgam | cytosol | 2.7.8.- | Photobacterium_phosphoreum_MAG_02__testmultiplegenomes.RAST.CDS.2726 | -
R_rxn10313: isopentadecanoyl lipoteichoic acid synthesis n24 linked N acetylglucosamine substituted | 24 UDP-N-acetyl-D-glucosamine + i15tca1 <=> 24 UDP + i15tcaacgam | cytosol | 2.7.8.- | Photobacterium_phosphoreum_MAG_02__testmultiplegenomes.RAST.CDS.2726 | -
R_rxn10314: anteisopentadecanoyl lipoteichoic acid synthesis n24 linked N acetylglucosamine substituted | 24 UDP-N-acetyl-D-glucosamine + ai15tca1 <=> 24 UDP + ai15tcaacgam | cytosol | 2.7.8.- | Photobacterium_phosphoreum_MAG_02__testmultiplegenomes.RAST.CDS.2726 | -
R_rxn10315: isohexadecanoyl lipoteichoic acid synthesis n24 linked N acetylglucosamine substituted | 24 UDP-N-acetyl-D-glucosamine + i16tca1 <=> 24 UDP + i16tcaacgam | cytosol | 2.7.8.- | Photobacterium_phosphoreum_MAG_02__testmultiplegenomes.RAST.CDS.2726 | -
R_rxn11663: 4 phosphonooxythreonine NAD oxidoreductase | NAD+ + O-Phospho-4-hydroxy-L-threonine => CO2 + NADH + 3a2opp | cytosol | 1.1.1.262 | Photobacterium_phosphoreum_MAG_02__testmultiplegenomes.RAST.CDS.3274 | -
R_rxn11944: Methyltransferase | S-Adenosyl-L-methionine + thglu => H+ + S-Adenosyl-L-homocysteine + 5mthglu | cytosol | 2.1.1.- | Photobacterium_phosphoreum_MAG_02__testmultiplegenomes.RAST.CDS.2367 | -
R_rxn12638: methionyl aminopeptidase | H2O + Glycylproline => Glycine + L-Proline | cytosol | - | Photobacterium_phosphoreum_MAG_02__testmultiplegenomes.RAST.CDS.1500 or Photobacterium_phosphoreum_MAG_02__testmultiplegenomes.RAST.CDS.4254 or (Photobacterium_phosphoreum_MAG_02__testmultiplegenomes.RAST.CDS.2133 or Photobacterium_phosphoreum_MAG_02__testmultiplegenomes.RAST.CDS.2413) or (Photobacterium_phosphoreum_MAG_02__testmultiplegenomes.RAST.CDS.595 or Photobacterium_phosphoreum_MAG_02__testmultiplegenomes.RAST.CDS.594) | -
R_rxn13741: proline oxidase | L-Proline + Ubiquinone-8 => H+ + 1-Pyrroline-5-carboxylate + Ubiquinol-8 | cytosol | 1.5.1.2 | Photobacterium_phosphoreum_MAG_02__testmultiplegenomes.RAST.CDS.4088 | -
R_rxn12643: RXN0 6979c | H2O + L alaninylleucine => L-Alanine + L-Leucine | cytosol | 3.4.13.18 | Photobacterium_phosphoreum_MAG_02__testmultiplegenomes.RAST.CDS.1500 or Photobacterium_phosphoreum_MAG_02__testmultiplegenomes.RAST.CDS.4254 or (Photobacterium_phosphoreum_MAG_02__testmultiplegenomes.RAST.CDS.2413 or Photobacterium_phosphoreum_MAG_02__testmultiplegenomes.RAST.CDS.2133) or (Photobacterium_phosphoreum_MAG_02__testmultiplegenomes.RAST.CDS.595 or Photobacterium_phosphoreum_MAG_02__testmultiplegenomes.RAST.CDS.594) | -
R_rxn13782: Protein biosynthesis | => proteinsynth | cytosol | - | (Photobacterium_phosphoreum_MAG_02__testmultiplegenomes.RAST.CDS.3601 and Photobacterium_phosphoreum_MAG_02__testmultiplegenomes.RAST.CDS.2507 and Photobacterium_phosphoreum_MAG_02__testmultiplegenomes.RAST.CDS.2506 and Photobacterium_phosphoreum_MAG_02__testmultiplegenomes.RAST.CDS.3615 and Photobacterium_phosphoreum_MAG_02__testmultiplegenomes.RAST.CDS.2131 and Photobacterium_phosphoreum_MAG_02__testmultiplegenomes.RAST.CDS.3616 and Photobacterium_phosphoreum_MAG_02__testmultiplegenomes.RAST.CDS.844 and (Photobacterium_phosphoreum_MAG_02__testmultiplegenomes.RAST.CDS.4426 or Photobacterium_phosphoreum_MAG_02__testmultiplegenomes.RAST.CDS.2149) and Photobacterium_phosphoreum_MAG_02__testmultiplegenomes.RAST.CDS.3604 and Photobacterium_phosphoreum_MAG_02__testmultiplegenomes.RAST.CDS.1235 and (Photobacterium_phosphoreum_MAG_02__testmultiplegenomes.RAST.CDS.894 or Photobacterium_phosphoreum_MAG_02__testmultiplegenomes.RAST.CDS.588) and Photobacterium_phosphoreum_MAG_02__testmultiplegenomes.RAST.CDS.4553 and Photobacterium_phosphoreum_MAG_02__testmultiplegenomes.RAST.CDS.3611 and Photobacterium_phosphoreum_MAG_02__testmultiplegenomes.RAST.CDS.3355 and Photobacterium_phosphoreum_MAG_02__testmultiplegenomes.RAST.CDS.3598 and Photobacterium_phosphoreum_MAG_02__testmultiplegenomes.RAST.CDS.1501 and Photobacterium_phosphoreum_MAG_02__testmultiplegenomes.RAST.CDS.1108 and Photobacterium_phosphoreum_MAG_02__testmultiplegenomes.RAST.CDS.3283 and Photobacterium_phosphoreum_MAG_02__testmultiplegenomes.RAST.CDS.3596 and Photobacterium_phosphoreum_MAG_02__testmultiplegenomes.RAST.CDS.3348 and Photobacterium_phosphoreum_MAG_02__testmultiplegenomes.RAST.CDS.3582 and Photobacterium_phosphoreum_MAG_02__testmultiplegenomes.RAST.CDS.3594 and Photobacterium_phosphoreum_MAG_02__testmultiplegenomes.RAST.CDS.3609 and Photobacterium_phosphoreum_MAG_02__testmultiplegenomes.RAST.CDS.3595 and (Photobacterium_phosphoreum_MAG_02__testmultiplegenomes.RAST.CDS.3465 or Photobacterium_phosphoreum_MAG_02__testmultiplegenomes.RAST.CDS.164) and (Photobacterium_phosphoreum_MAG_02__testmultiplegenomes.RAST.CDS.820 or Photobacterium_phosphoreum_MAG_02__testmultiplegenomes.RAST.CDS.4128) and Photobacterium_phosphoreum_MAG_02__testmultiplegenomes.RAST.CDS.1559 and Photobacterium_phosphoreum_MAG_02__testmultiplegenomes.RAST.CDS.1320 and Photobacterium_phosphoreum_MAG_02__testmultiplegenomes.RAST.CDS.3284 and Photobacterium_phosphoreum_MAG_02__testmultiplegenomes.RAST.CDS.3610 and Photobacterium_phosphoreum_MAG_02__testmultiplegenomes.RAST.CDS.3246 and Photobacterium_phosphoreum_MAG_02__testmultiplegenomes.RAST.CDS.2229 and Photobacterium_phosphoreum_MAG_02__testmultiplegenomes.RAST.CDS.1528 and Photobacterium_phosphoreum_MAG_02__testmultiplegenomes.RAST.CDS.3607 and Photobacterium_phosphoreum_MAG_02__testmultiplegenomes.RAST.CDS.3612 and Photobacterium_phosphoreum_MAG_02__testmultiplegenomes.RAST.CDS.1321 and Photobacterium_phosphoreum_MAG_02__testmultiplegenomes.RAST.CDS.1868 and Photobacterium_phosphoreum_MAG_02__testmultiplegenomes.RAST.CDS.3602 and Photobacterium_phosphoreum_MAG_02__testmultiplegenomes.RAST.CDS.3617 and Photobacterium_phosphoreum_MAG_02__testmultiplegenomes.RAST.CDS.1109 and Photobacterium_phosphoreum_MAG_02__testmultiplegenomes.RAST.CDS.3603 and Photobacterium_phosphoreum_MAG_02__testmultiplegenomes.RAST.CDS.3608 and Photobacterium_phosphoreum_MAG_02__testmultiplegenomes.RAST.CDS.4441 and Photobacterium_phosphoreum_MAG_02__testmultiplegenomes.RAST.CDS.2362 and Photobacterium_phosphoreum_MAG_02__testmultiplegenomes.RAST.CDS.3703 and Photobacterium_phosphoreum_MAG_02__testmultiplegenomes.RAST.CDS.3717 and Photobacterium_phosphoreum_MAG_02__testmultiplegenomes.RAST.CDS.845 and Photobacterium_phosphoreum_MAG_02__testmultiplegenomes.RAST.CDS.4550 and Photobacterium_phosphoreum_MAG_02__testmultiplegenomes.RAST.CDS.795 and Photobacterium_phosphoreum_MAG_02__testmultiplegenomes.RAST.CDS.378 and Photobacterium_phosphoreum_MAG_02__testmultiplegenomes.RAST.CDS.3614 and Photobacterium_phosphoreum_MAG_02__testmultiplegenomes.RAST.CDS.3774 and Photobacterium_phosphoreum_MAG_02__testmultiplegenomes.RAST.CDS.2561 and Photobacterium_phosphoreum_MAG_02__testmultiplegenomes.RAST.CDS.743 and Photobacterium_phosphoreum_MAG_02__testmultiplegenomes.RAST.CDS.742 and Photobacterium_phosphoreum_MAG_02__testmultiplegenomes.RAST.CDS.3593 and Photobacterium_phosphoreum_MAG_02__testmultiplegenomes.RAST.CDS.3352 and Photobacterium_phosphoreum_MAG_02__testmultiplegenomes.RAST.CDS.2517 and Photobacterium_phosphoreum_MAG_02__testmultiplegenomes.RAST.CDS.3353 and Photobacterium_phosphoreum_MAG_02__testmultiplegenomes.RAST.CDS.3347 and Photobacterium_phosphoreum_MAG_02__testmultiplegenomes.RAST.CDS.3597 and Photobacterium_phosphoreum_MAG_02__testmultiplegenomes.RAST.CDS.3592 and Photobacterium_phosphoreum_MAG_02__testmultiplegenomes.RAST.CDS.3606 and Photobacterium_phosphoreum_MAG_02__testmultiplegenomes.RAST.CDS.2023 and Photobacterium_phosphoreum_MAG_02__testmultiplegenomes.RAST.CDS.3605 and Photobacterium_phosphoreum_MAG_02__testmultiplegenomes.RAST.CDS.3600 and Photobacterium_phosphoreum_MAG_02__testmultiplegenomes.RAST.CDS.4438 and Photobacterium_phosphoreum_MAG_02__testmultiplegenomes.RAST.CDS.3619 and Photobacterium_phosphoreum_MAG_02__testmultiplegenomes.RAST.CDS.2230 and Photobacterium_phosphoreum_MAG_02__testmultiplegenomes.RAST.CDS.1111 and Photobacterium_phosphoreum_MAG_02__testmultiplegenomes.RAST.CDS.3599) or Photobacterium_phosphoreum_MAG_02__testmultiplegenomes.RAST.CDS.1518 or (Photobacterium_phosphoreum_MAG_02__testmultiplegenomes.RAST.CDS.3039 or Photobacterium_phosphoreum_MAG_02__testmultiplegenomes.RAST.CDS.3040) or Photobacterium_phosphoreum_MAG_02__testmultiplegenomes.RAST.CDS.1322 or Photobacterium_phosphoreum_MAG_02__testmultiplegenomes.RAST.CDS.1319 | -
R_rxn13783: DNA replication | => dnarep | cytosol | - | (Photobacterium_phosphoreum_MAG_02__testmultiplegenomes.RAST.CDS.1836 or Photobacterium_phosphoreum_MAG_02__testmultiplegenomes.RAST.CDS.3998) or (Photobacterium_phosphoreum_MAG_02__testmultiplegenomes.RAST.CDS.468 and Photobacterium_phosphoreum_MAG_02__testmultiplegenomes.RAST.CDS.1516 and (Photobacterium_phosphoreum_MAG_02__testmultiplegenomes.RAST.CDS.2512 or Photobacterium_phosphoreum_MAG_02__testmultiplegenomes.RAST.CDS.83) and Photobacterium_phosphoreum_MAG_02__testmultiplegenomes.RAST.CDS.1606 and Photobacterium_phosphoreum_MAG_02__testmultiplegenomes.RAST.CDS.2282 and Photobacterium_phosphoreum_MAG_02__testmultiplegenomes.RAST.CDS.2509 and Photobacterium_phosphoreum_MAG_02__testmultiplegenomes.RAST.CDS.2511 and Photobacterium_phosphoreum_MAG_02__testmultiplegenomes.RAST.CDS.1866 and Photobacterium_phosphoreum_MAG_02__testmultiplegenomes.RAST.CDS.3727 and Photobacterium_phosphoreum_MAG_02__testmultiplegenomes.RAST.CDS.794 and Photobacterium_phosphoreum_MAG_02__testmultiplegenomes.RAST.CDS.3829) or Photobacterium_phosphoreum_MAG_02__testmultiplegenomes.RAST.CDS.4181 or Photobacterium_phosphoreum_MAG_02__testmultiplegenomes.RAST.CDS.2012 or Photobacterium_phosphoreum_MAG_02__testmultiplegenomes.RAST.CDS.2132 or Photobacterium_phosphoreum_MAG_02__testmultiplegenomes.RAST.CDS.3248 | -
R_rxn13784: RNA transcription | => rnatrans | cytosol | - | Photobacterium_phosphoreum_MAG_02__testmultiplegenomes.RAST.CDS.4760 and Photobacterium_phosphoreum_MAG_02__testmultiplegenomes.RAST.CDS.3249 and Photobacterium_phosphoreum_MAG_02__testmultiplegenomes.RAST.CDS.2518 and Photobacterium_phosphoreum_MAG_02__testmultiplegenomes.RAST.CDS.2027 and (Photobacterium_phosphoreum_MAG_02__testmultiplegenomes.RAST.CDS.1317 or Photobacterium_phosphoreum_MAG_02__testmultiplegenomes.RAST.CDS.1318) and (Photobacterium_phosphoreum_MAG_02__testmultiplegenomes.RAST.CDS.1317 or Photobacterium_phosphoreum_MAG_02__testmultiplegenomes.RAST.CDS.1318) and Photobacterium_phosphoreum_MAG_02__testmultiplegenomes.RAST.CDS.3618 and Photobacterium_phosphoreum_MAG_02__testmultiplegenomes.RAST.CDS.1212 | -
R_rxn23589: RXN 13329c | Ammonium + Glyoxylate => H2O + imogly | cytosol | - | unknown gene | -
R_rxn03976: reduced riboflavin NADP plus oxidoreductase | NADP+ + Reduced riboflavin <=> 2 H+ + Riboflavin + NADPH | cytosol | 1.5.1.30, 1.5.1.41 | Photobacterium_phosphoreum_MAG_02__testmultiplegenomes.RAST.CDS.2204 | -
R_rxn08521: reduced riboflavin NAD plus oxidoreductase | 2 H+ + Riboflavin + NADH <=> NAD+ + Reduced riboflavin | cytosol | 1.5.1.30, 1.5.1.41 | Photobacterium_phosphoreum_MAG_02__testmultiplegenomes.RAST.CDS.2204 | -
R_rxn06672: biotin carboxyl carrier protein carbon dioxide ligase ADP forming | ATP + Bicarbonate + Holocarboxylase (biotin covalent bound to Lys residue of apoC) => H+ + ADP + Phosphate + Apocarboxylase (Lys residue) | cytosol | 6.3.4.14 | Photobacterium_phosphoreum_MAG_02__testmultiplegenomes.RAST.CDS.1427 and Photobacterium_phosphoreum_MAG_02__testmultiplegenomes.RAST.CDS.1293 and Photobacterium_phosphoreum_MAG_02__testmultiplegenomes.RAST.CDS.1294 | -
R_rxn06673: Acetyl CoA carbon dioxide ligase ADP forming | Acetyl-CoA + Apocarboxylase (Lys residue) => Malonyl CoA + Holocarboxylase (biotin covalent bound to Lys residue of apoC) | cytosol | 6.4.1.2 | Photobacterium_phosphoreum_MAG_02__testmultiplegenomes.RAST.CDS.1804 and Photobacterium_phosphoreum_MAG_02__testmultiplegenomes.RAST.CDS.1517 | -